# Novobiocin biosynthesis - Sodalis endosymbiont of Henestaris halophilus
KEGG pathway seny00401
Organism: Sodalis endosymbiont of Henestaris halophilus (Prokaryotes > Bacteria > Enterobacteria > Sodalis)
Derived from the reference map by orthology, which does not show that the pathway is active here.
Only part of this genome's gene assignments is listed here.
Class: Metabolism > Biosynthesis of other secondary metabolites

[Reactions]
  L-Tyrosine <=> 3-(4-Hydroxyphenyl)pyruvate. L-Tyrosine + 2-Oxoglutarate <=> 3-(4-Hydroxyphenyl)pyruvate + L-Glutamate (R00734, EC 2.6.1.57). Catalysed by aromatic-amino-acid transaminase: tyrB (HBA_0206).
  Prephenate => 3-(4-Hydroxyphenyl)pyruvate. Prephenate + NAD+ <=> 3-(4-Hydroxyphenyl)pyruvate + CO2 + NADH + H+ (R01728, EC 1.3.1.12). Catalysed by chorismate mutase / prephenate dehydrogenase: tyrA (HBA_0642).
